Organism: Rhododendron simsii. Proteins placed by automatic annotation (unreviewed entries).

Sub-pathway: (S)-malate from isocitrate
Step 1 of 2: isocitrate lyase (EC 4.1.3.1). Genes: RHSIM_Rhsim06G0159200 (A0A834GVG8)
  D-threo-isocitrate = glyoxylate + succinate [RHEA:13245]
Step 2 of 2: malate synthase (EC 2.3.3.9). Genes: RHSIM_Rhsim12G0172800 (A0A834G3Y6)
  glyoxylate + acetyl-CoA + H2O = (S)-malate + CoA + H(+) [RHEA:18181]

Pathway: glyoxylate cycle (carbohydrate metabolism) in Rhododendron simsii.
